Other Amino Acid Metabolism in Vibrio natriegens NBRC 15636 = ATCC 14048 = DSM 759
Subsystem of Vibrio-natriegens-ATCC_14048-M9 (27410/27410-group-assigment-12), a genome-scale metabolic model of Vibrio natriegens NBRC 15636 = ATCC 14048 = DSM 759. It holds 3 reactions and 4 genes.
The model file names no subsystems; reactions are grouped by the subsystem or pathway that their identifiers have in BiGG, VMH, KEGG or MetaCyc, so a group may be only a fragment of its pathway.

1. Choline dehydrogenase, EC 1.1.1.1
   Choline + NAD+ => Betaine aldehyde + H+ + NADH  (cytosol)
   Genes: WP_014232554.1 or WP_014234621.1 or WP_020333794.1

2. D amino acid oxidase, EC 1.4.3.3
   D-Alanine + H2O + O2 => Hydrogen peroxide + Ammonium + Pyruvate  (cytosol)
   Genes: WP_020334812.1

3. NH4OH dissociation
   H+ + Ammonium hydroxide <=> H2O + Ammonium  (cytosol)

Genes: WP_014232554.1, WP_014234621.1, WP_020333794.1, WP_020334812.1